Pathway: Carbon fixation pathways in prokaryotes - Actinomyces viscosus
KEGG pathway avc00720
Organism: Actinomyces viscosus (Prokaryotes > Bacteria > Actinomycetota > Actinomyces)
Genes are placed on KEGG's reference pathway by orthology. The organism may not use every step.
Class: Metabolism > Energy metabolism

Carbon fixation is an important pathway for autotrophs living in various environments. Plants and cyanobacteria fix CO2 as organic compounds using solar energy mainly by the reductive pentose phosphate cycle (also called Calvin cycle, Calvin-Benson cycle, or Calvin-Benson-Bassham cycle). There are, at least, five additional carbon fixation pathways known to exist in autotrophic bacteria and archaea, which differ in reducing compounds, energy source, and oxygen sensitivity of enzymes. (i) The reductive citric acid cycle (Arnon-Buchanan cycle) is found in microaerophiles and anaerobes, such as green sulfur bacteria. In one complete turn of this cycle, four molecules of CO2 are fixed by the enzymes that are sensitive to oxygen, resulting in the production of one molecule of oxaloacetate, which is itself an intermediate of the cycle. (ii) The reductive acetyl-CoA pathway (Wood-Ljungdahl pathway) is found in strictly anaerobic bacteria and archaea (Proteobacteria, Planctomycetes, Spirochaetes, and Euryarchaeota), some of which are methane-forming. A bifunctional enzyme, carbon monoxide dehydrogenase/acetyl-CoA synthase, catalyzes the reactions from CO2 to CO and from CO2 to a methyl group, and then to generate acetyl-CoA. (iii) The 3-hydroxypropionate bicycle is found in some green non-sulphur bacteria of the family Chloroflexaceae. In one complete turn of this bicycle, three molecules of bicarbonate are converted into one molecule of pyruvate. In addition, this bicycle provides the secondary benefit of useful intermediates for biosynthesis: acetyl-CoA, glyoxylate, and succinyl-CoA. (iv) The hydroxypropionate-hydroxybutyrate cycle is found in aerobic Crenarchaeota, Acidianus, Metallosphaera, and Sulfolobales. Some of the intermediates and the carboxylation reactions are the same as in the 3-hydroxypropionate bicycle. One complete turn of this cycle generates two molecules of acetyl-CoA, one of which is reutilized in the the cycle and the other is removed for cell material biosynthesis. (v) The dicarboxylate-hydroxybutyrate cycle was named after its intermediates: succinate (a kind of dicarboxylate) and hydroxybutyrate. This cycle has been found only in Ignicoccus hospitals, a strictly anaerobic hyperthermophilic archaea. Recent genome study suggests that this cycle may exist in Desulfurococcales (to which Ignicoccus belongs) and Thermoproteales (a taxon close to the origin of archaea). The first half of the cycle, from acetyl-CoA to succinate-CoA, corresponds to the reductive citric acid cycle and the latter half of the cycle, from succinate-CoA to two molecules of acetyl-CoA, corresponds to the hydroxypropionate-hydroxybutyrate cycle.

## Phosphate acetyltransferase-acetate kinase pathway, acetyl-CoA => acetate (module M00579, complete in this genome)
1) Acetyl-CoA <=> Acetyl phosphate. Acetyl-CoA + Orthophosphate <=> CoA + Acetyl phosphate (R00230, EC 2.3.1.8). Catalysed by phosphate acetyltransferase: pta (NCTC10951_00046).
2) Acetyl phosphate <=> Acetate. ATP + Acetate <=> ADP + Acetyl phosphate (R00315, EC 2.7.2.1). Catalysed by acetate kinase: ackA (NCTC10951_00045).

## Reductive citrate cycle (Arnon-Buchanan cycle) (module M00173, partly present)
1) Acetyl-CoA => Pyruvate. Reaction R01196 or R10866. No gene is listed for this step.
2) Pyruvate => Phosphoenolpyruvate. ATP + Pyruvate + Orthophosphate <=> AMP + Phosphoenolpyruvate + Diphosphate (R00206, EC 2.7.9.1). Catalysed by pyruvate, orthophosphate dikinase: ppdK (NCTC10951_02766).
3) Phosphoenolpyruvate => Oxaloacetate. Reaction R00345. No gene is listed for this step.
4) Oxaloacetate => (S)-Malate. (S)-Malate + NAD+ <=> Oxaloacetate + NADH + H+ (R00342, EC 1.1.1.37). Catalysed by malate dehydrogenase: mdh (NCTC10951_01347).
5) (S)-Malate <=> Fumarate. (S)-Malate <=> Fumarate + H2O (R01082, EC 4.2.1.2). Catalysed by fumarate hydratase, class II: fumC-1 (NCTC10951_00213).
6) Fumarate <=> Succinate. Quinone + Succinate <=> Hydroquinone + Fumarate (R02164, EC 1.3.5.1). Catalysed by succinate dehydrogenase flavoprotein subunit: frdA_2 (NCTC10951_02946), frdA_1 (NCTC10951_00004); succinate dehydrogenase iron-sulfur subunit: frdB_2 (NCTC10951_02947), frdB_1 (NCTC10951_00006); succinate dehydrogenase cytochrome b subunit: NCTC10951_02945, NCTC10951_00003.
7) Succinate => Succinyl-CoA. ATP + Succinate + CoA <=> ADP + Orthophosphate + Succinyl-CoA (R00405, EC 6.2.1.5). Catalysed by succinyl-CoA synthetase alpha subunit: sucD (NCTC10951_01356); succinyl-CoA synthetase beta subunit: sucC (NCTC10951_01357).
8) Succinyl-CoA => 2-Oxoglutarate. Reaction R01197. No gene is listed for this step.
9) 2-Oxoglutarate => Isocitrate. Isocitrate + NADP+ <=> 2-Oxoglutarate + CO2 + NADPH + H+ (R00267, EC 1.1.1.42). Catalysed by isocitrate dehydrogenase: icd (NCTC10951_01410).
10) Isocitrate => cis-Aconitate. Isocitrate <=> cis-Aconitate + H2O (R01900, EC 4.2.1.3). Catalysed by aconitate hydratase: acnA (NCTC10951_00589).
11) cis-Aconitate => Citrate. Citrate <=> cis-Aconitate + H2O (R01325, EC 4.2.1.3). Catalysed by aconitate hydratase: acnA.
12) Citrate => (3S)-Citryl-CoA. Reaction R01322. No gene is listed for this step.
13) (3S)-Citryl-CoA => Oxaloacetate + Acetyl-CoA. Reaction R00354. No gene is listed for this step.

## Further reactions
Formate + Tetrahydrofolate => 10-Formyltetrahydrofolate. Tetrahydrofolate + Formate + ATP <=> ADP + Orthophosphate + 10-Formyltetrahydrofolate (R00943, EC 6.3.4.3). Catalysed by formate--tetrahydrofolate ligase: fhs (NCTC10951_00359).
10-Formyltetrahydrofolate => 5,10-Methenyltetrahydrofolate. 5,10-Methenyltetrahydrofolate + H2O <=> 10-Formyltetrahydrofolate + H+ (R01655, EC 3.5.4.9). Catalysed by methylenetetrahydrofolate dehydrogenase (NADP+) / methenyltetrahydrofolate cyclohydrolase: folD (NCTC10951_00159).
5,10-Methenyltetrahydrofolate => 5,10-Methylenetetrahydrofolate. 5,10-Methylenetetrahydrofolate + NADP+ <=> 5,10-Methenyltetrahydrofolate + NADPH (R01220, EC 1.5.1.5). Catalysed by methylenetetrahydrofolate dehydrogenase (NADP+) / methenyltetrahydrofolate cyclohydrolase: folD.
5,10-Methylenetetrahydrofolate => 5-Methyltetrahydrofolate. 5-Methyltetrahydrofolate + NAD+ <=> 5,10-Methylenetetrahydrofolate + NADH + H+ (R07168, EC 1.5.1.54). Catalysed by methylenetetrahydrofolate reductase (NADH): metF (NCTC10951_01064).

## Modules complete in this genome
Phosphate acetyltransferase-acetate kinase pathway, acetyl-CoA => acetate (M00579)
